Organism: Malus domestica
Source: MapMan bin assignment (PLAZA 5.0)

Genes assigned to this bin (1):
- MD05G1131800

MapMan bin: Photosynthesis > photophosphorylation > photosystem II > assembly > HCF244-OHP assembly factor complex > scaffold component HCF244
Identifier: 1.1.1.3.7.1
Parent bin: Photosynthesis > photophosphorylation > photosystem II > assembly > HCF244-OHP assembly factor complex
